Organism: Glaciihabitans arcticus. Proteins placed by automatic annotation (unreviewed entries).

Sub-pathway: 5-phospho-alpha-D-ribose 1-diphosphate from D-ribose 5-phosphate (route I)
Step 1 of 1: ribose-phosphate diphosphokinase (EC 2.7.6.1). Genes: prs (EYE40_08670, A0A4Q9GS93)
  D-ribose 5-phosphate + ATP = 5-phospho-alpha-D-ribose 1-diphosphate + AMP + H(+) [RHEA:15609]

Pathway: 5-phospho-alpha-D-ribose 1-diphosphate biosynthesis (metabolic intermediate biosynthesis) in Glaciihabitans arcticus.
